Protoporphyrin-IX biosynthesis in Oxalicibacterium solurbis

Class: Porphyrin-containing compound metabolism. Proteins placed by automatic annotation (unreviewed entries).

Sub-pathway: 5-aminolevulinate from L-glutamyl-tRNA(Glu)
Step 1 of 2: glutamyl-tRNA reductase (EC 1.2.1.70). Genes: hemA (GCM10011430_25210, A0A8J3B2D0)
  (S)-4-amino-5-oxopentanoate + tRNA(Glu) + NADP(+) = L-glutamyl-tRNA(Glu) + NADPH + H(+) [RHEA:12344]
Step 2 of 2: glutamate-1-semialdehyde 2,1-aminomutase (EC 5.4.3.8). Genes: hemL (GCM10011430_07950, A0A8J3AWW1)
  (S)-4-amino-5-oxopentanoate = 5-aminolevulinate [RHEA:14265]

Sub-pathway: coproporphyrinogen-III from 5-aminolevulinate
Step 1 of 4: porphobilinogen synthase (EC 4.2.1.24). Genes: hemB (GCM10011430_20000, A0A8J3F6R3)
  2 5-aminolevulinate = porphobilinogen + 2 H2O + H(+) [RHEA:24064]
Step 2 of 4: hydroxymethylbilane synthase (EC 2.5.1.61). Genes: hemC (GCM10011430_05170, A0A8J3F895)
  4 porphobilinogen + H2O = hydroxymethylbilane + 4 NH4(+) [RHEA:13185]
Step 3 of 4: uroporphyrinogen-III synthase (EC 4.2.1.75). Genes: GCM10011430_05160 (A0A8J3F3A6)
  hydroxymethylbilane = uroporphyrinogen III + H2O [RHEA:18965]
Step 4 of 4: uroporphyrinogen decarboxylase (EC 4.1.1.37). Genes: hemE (GCM10011430_22400, A0A8J3F700)
  uroporphyrinogen III + 4 H(+) = coproporphyrinogen III + 4 CO2 [RHEA:19865]

Sub-pathway: protoporphyrinogen-IX from coproporphyrinogen-III (O2 route)
Step 1 of 1: coproporphyrinogen oxidase (EC 1.3.3.3). Genes: hemF (GCM10011430_27940, A0A8J3B5S9)
  coproporphyrinogen III + O2 + 2 H(+) = protoporphyrinogen IX + 2 CO2 + 2 H2O [RHEA:18257]

Sub-pathway: protoporphyrin-IX from protoporphyrinogen-IX
Step 1 of 1. Genes: GCM10011430_12760 (A0A8J3AZX8)
  protoporphyrinogen IX + 3 A = protoporphyrin IX + 3 AH2 [RHEA:62000]
